L-lysine biosynthesis via DAP pathway in Sphingomonas populi

Class: Amino-acid biosynthesis. Proteins placed by automatic annotation (unreviewed entries).

Sub-pathway: (S)-tetrahydrodipicolinate from L-aspartate
Step 1 of 4: aspartate kinase (EC 2.7.2.4). Genes: EWE75_21400 (A0A4Q6XLL4)
  L-aspartate + ATP = 4-phospho-L-aspartate + ADP [RHEA:23776]
Step 2 of 4: aspartate-semialdehyde dehydrogenase (EC 1.2.1.11). Genes: asd (EWE75_16435, A0A4Q6Y2A3), asd (EWE75_14680, A0A4V2DD46)
  L-aspartate 4-semialdehyde + phosphate + NADP(+) = 4-phospho-L-aspartate + NADPH + H(+) [RHEA:24284]
Step 3 of 4: 4-hydroxy-tetrahydrodipicolinate synthase (EC 4.3.3.7). Genes: dapA (EWE75_02045, A0A4V2DDU3)
  L-aspartate 4-semialdehyde + pyruvate = (2S,4S)-4-hydroxy-2,3,4,5-tetrahydrodipicolinate + H2O + H(+) [RHEA:34171]
Step 4 of 4: 4-hydroxy-tetrahydrodipicolinate reductase (EC 1.17.1.8). Genes: dapB (EWE75_18320, A0A4Q6Y1Z0)
  (S)-2,3,4,5-tetrahydrodipicolinate + NADP(+) + H2O = (2S,4S)-4-hydroxy-2,3,4,5-tetrahydrodipicolinate + NADPH + H(+) [RHEA:35331]
  (S)-2,3,4,5-tetrahydrodipicolinate + NAD(+) + H2O = (2S,4S)-4-hydroxy-2,3,4,5-tetrahydrodipicolinate + NADH + H(+) [RHEA:35323]

Sub-pathway: LL-2,6-diaminopimelate from (S)-tetrahydrodipicolinate (succinylase route)
Step 1 of 3: 2,3,4,5-tetrahydropyridine-2,6-dicarboxylate N-succinyltransferase (EC 2.3.1.117). Genes: dapD (EWE75_08655, A0A4Q6Y4X9)
  (S)-2,3,4,5-tetrahydrodipicolinate + succinyl-CoA + H2O = (S)-2-succinylamino-6-oxoheptanedioate + CoA [RHEA:17325]
Step 3 of 3: succinyl-diaminopimelate desuccinylase (EC 3.5.1.18). Genes: dapE (EWE75_10145, A0A4Q6Y545)
  N-succinyl-(2S,6S)-2,6-diaminopimelate + H2O = (2S,6S)-2,6-diaminopimelate + succinate [RHEA:22608]

Sub-pathway: DL-2,6-diaminopimelate from LL-2,6-diaminopimelate
Step 1 of 1: diaminopimelate epimerase (EC 5.1.1.7). Genes: dapF (EWE75_06190, A0A4Q6XY37)
  (2S,6S)-2,6-diaminopimelate = meso-2,6-diaminopimelate [RHEA:15393]

Sub-pathway: L-lysine from DL-2,6-diaminopimelate
Step 1 of 1: diaminopimelate decarboxylase (EC 4.1.1.20). Genes: lysA (EWE75_04630, A0A4Q6Y7T7)
  meso-2,6-diaminopimelate + H(+) = L-lysine + CO2 [RHEA:15101]
